EMBL GEMs Neptunomonas phycophila CECT 8716: Amino acids and related molecules
Organism: Neptunomonas phycophila CECT 8716
4 reactions and 2 genes.
The model file names no subsystems; reactions are grouped by the subsystem or pathway that their identifiers have in BiGG, VMH, KEGG or MetaCyc, so a group may be only a fragment of its pathway.

1. Gamma glutamyltransferase (GGTAe2), EC 3.4.19, 3.4.19.13
   Reduced glutathione + H2O <-> Cys-Gly + L-Glutamate  (extracellular space)
   Genes: WP_083609967.1

2. 5 deoxyribos 5 ylhomocysteinase (RHCYS), EC 4.4.1.21
   H2O + S-Ribosyl-L-homocysteine -> L-Homocysteine + D-Ribose  (cytosol)

3. L methionine S oxide reductase  trdrd (METSR_S1), EC 1.8.4.13, 1.8.4.14
   Reduced thioredoxin + L Methionine S oxide -> H2O + L-Methionine + Oxidized thioredoxin  (cytosol)
   Genes: WP_075171657.1

4. L methionine S oxide reductase  H2O2 (METSR_S2)
   Hydrogen peroxide + L-Methionine -> H2O + L Methionine S oxide  (cytosol)
   Genes: WP_075171657.1